Amino acid metabolism > biosynthesis > glutamate family > histidine > imidazoleglycerol-phosphate dehydratase
Daucus carota, MapMan bin assignment (PLAZA 5.0)

Identifier: 4.1.1.2.6
Parent bin: Amino acid metabolism > biosynthesis > glutamate family > histidine

Genes assigned to this bin (2):
- DCAR_027216
- DCAR_002386
